TRNA-queuosine biosynthesis in Dendronalium phyllosphericum CENA369

Class: tRNA modification. Proteins placed by automatic annotation (unreviewed entries).

Member: preQ1 synthase (EC 1.7.1.13). Genes: queF (I8752_32085, A0A8J7ILN4)
  7-aminomethyl-7-carbaguanine + 2 NADP(+) = 7-cyano-7-carbaguanine + 2 NADPH + 3 H(+) [RHEA:13409]
Member: tRNA-guanosine(34) preQ1 transglycosylase (EC 2.4.2.29). Genes: tgt (I8752_16390, A0A8J7I241)
  7-aminomethyl-7-carbaguanine + guanosine(34) in tRNA = 7-aminomethyl-7-carbaguanosine(34) in tRNA + guanine [RHEA:24104]
Member: S-adenosylmethionine:tRNA ribosyltransferase-isomerase (EC 2.4.99.17). Genes: queA (I8752_14365, A0A8J7LHM6)
  7-aminomethyl-7-carbaguanosine(34) in tRNA + S-adenosyl-L-methionine = epoxyqueuosine(34) in tRNA + adenine + L-methionine + 2 H(+) [RHEA:32155]
Member: epoxyqueuosine reductase (EC 1.17.99.6). Genes: queG (I8752_13760, A0A8J7I161)
  epoxyqueuosine(34) in tRNA + AH2 = queuosine(34) in tRNA + A + H2O [RHEA:32159]
